RNA processing > organelle machinery > pre-RNA splicing > plastidial RNA splicing > CFM-type splicing factor families > splicing factor (CFM4)
Physcomitrium patens, MapMan bin assignment (MapMan store resource 542)

Identifier: 16.6.1.1.1.5
Parent bin: RNA processing > organelle machinery > pre-RNA splicing > plastidial RNA splicing > CFM-type splicing factor families

Genes assigned to this bin (1):
- pp3c1_22260v3.1
